One subsystem of EMBL GEMs Desulfacinum hydrothermale DSM 13146, a genome-scale metabolic model of Desulfacinum hydrothermale DSM 13146: 13 reactions and 14 genes.
The model file names no subsystems; reactions are grouped by the subsystem or pathway that their identifiers have in BiGG, VMH, KEGG or MetaCyc, so a group may be only a fragment of its pathway.

reaction | equation | compartment | EC | gene rule | PMID
Aspartate kinase | L-Aspartate + ATP ⇌ 4-Phospho-L-aspartate + ADP | cytosol | 2.7.2.4 | WP_084056507.1 | -
Aspartate-semialdehyde dehydrogenase | L-Aspartate 4-semialdehyde + NADP+ + Phosphate ⇌ 4-Phospho-L-aspartate + H+ + NADPH | cytosol | 1.2.1.11 | WP_084057661.1 | -
L-allo-threonine dehydrogenase | L-Allo-threonine + NADP+ ⇌ L-2-Amino-3-oxobutanoate + H+ + NADPH | cytosol | 1.1.1.381 | - | -
Homoserine dehydrogenase (NADPH) | L-Homoserine + NADP+ ⇌ L-Aspartate 4-semialdehyde + H+ + NADPH | cytosol | 1.1.1.3 | WP_084056978.1 or WP_084057642.1 | -
Dihydrodipicolinate synthase | L-Aspartate 4-semialdehyde + Pyruvate → 2,3-Dihydrodipicolinate + H+ + 2 H2O | cytosol | - | WP_084056578.1 or WP_084058562.1 | -
Dihydrodipicolinate reductase (NADPH) | 2,3-Dihydrodipicolinate + H+ + NADPH → NADP+ + 2,3,4,5-Tetrahydrodipicolinate | cytosol | 1.3.1.26 | WP_084056580.1 | -
Tetrahydrodipicolinate succinylase | H2O + Succinyl-CoA + 2,3,4,5-Tetrahydrodipicolinate → CoA + N-Succinyl-2-L-amino-6-oxoheptanedioate | cytosol | 2.3.1.117 | WP_084058954.1 | -
Succinyldiaminopimelate transaminase | 2-Oxoglutarate + N-Succinyl-LL-2,6-diaminoheptanedioate ⇌ L-Glutamate + N-Succinyl-2-L-amino-6-oxoheptanedioate | cytosol | 2.6.1.17 | WP_084056582.1 | -
Homoserine kinase | ATP + L-Homoserine → ADP + H+ + O-Phospho-L-homoserine | cytosol | 2.7.1.39 | - | -
Threonine synthase | H2O + O-Phospho-L-homoserine → Phosphate + L-Threonine | cytosol | 4.2.3.1 | WP_084055578.1 | -
Succinyl-diaminopimelate desuccinylase | H2O + N-Succinyl-LL-2,6-diaminoheptanedioate → LL-2,6-Diaminoheptanedioate + Succinate | cytosol | 3.5.1.18 | WP_084056821.1 or WP_084056858.1 | -
Diaminopimelate epimerase | LL-2,6-Diaminoheptanedioate ⇌ Meso-2,6-Diaminoheptanedioate | cytosol | 5.1.1.7 | WP_084056576.1 | -
Diaminopimelate decarboxylase | Meso-2,6-Diaminoheptanedioate + H+ → CO2 + L-Lysine | cytosol | 4.1.1.20 | WP_084056574.1 | -

Genes: WP_084057661.1, WP_084056507.1, WP_084056574.1, WP_084056576.1, WP_084056580.1, WP_084056578.1, WP_084058562.1, WP_084056978.1, WP_084057642.1, WP_084056821.1, WP_084056858.1, WP_084056582.1, WP_084058954.1, WP_084055578.1

Subsystem: Threonine and Lysine Metabolism